# Ubiquinone and other terpenoid-quinone biosynthesis - Rubellicoccus peritrichatus
KEGG pathway puo00130
Organism: Rubellicoccus peritrichatus (Prokaryotes > Bacteria > Verrucomicrobiota > Rubellicoccus)
Genes are placed on KEGG's reference pathway by orthology. The organism may not use every step.
Class: Metabolism > Metabolism of cofactors and vitamins

Menaquinone biosynthesis, chorismate (+ polyprenyl-PP) => menaquinol (module M00116, partly present):
(1) Chorismate <=> Isochorismate (R01717, EC 5.4.4.2). Catalysed by menaquinone-specific isochorismate synthase: RZN69_15940.
(2) Isochorismate => 2-Succinyl-5-enolpyruvyl-6-hydroxy-3-cyclohexene-1-carboxylate. Isochorismate + 2-Oxoglutarate <=> 2-Succinyl-5-enolpyruvyl-6-hydroxy-3-cyclohexene-1-carboxylate + CO2 (R08165, EC 2.2.1.9). Catalysed by 2-succinyl-5-enolpyruvyl-6-hydroxy-3-cyclohexene-1-carboxylate synthase: menD (RZN69_15935).
(3) 2-Succinyl-5-enolpyruvyl-6-hydroxy-3-cyclohexene-1-carboxylate => (1R,6R)-6-Hydroxy-2-succinylcyclohexa-2,4-diene-1-carboxylate. Reaction R08166. No gene is listed for this step.
(4) (1R,6R)-6-Hydroxy-2-succinylcyclohexa-2,4-diene-1-carboxylate => 2-Succinylbenzoate. 2-Succinylbenzoate + H2O <=> (1R,6R)-6-Hydroxy-2-succinylcyclohexa-2,4-diene-1-carboxylate (R04031, EC 4.2.1.113). Catalysed by o-succinylbenzoate synthase: menC (RZN69_03595).
(5) 2-Succinylbenzoate => 2-Succinylbenzoyl-CoA. ATP + 2-Succinylbenzoate + CoA <=> AMP + Diphosphate + 2-Succinylbenzoyl-CoA (R04030, EC 6.2.1.26). Catalysed by o-succinylbenzoate---CoA ligase: RZN69_03590.
(6) 2-Succinylbenzoyl-CoA <=> 1,4-Dihydroxy-2-naphthoyl-CoA. 2-Succinylbenzoyl-CoA <=> 1,4-Dihydroxy-2-naphthoyl-CoA + H2O (R07263, EC 4.1.3.36). Catalysed by naphthoate synthase: menB (RZN69_15930).
(7) 1,4-Dihydroxy-2-naphthoyl-CoA => 1,4-Dihydroxy-2-naphthoate. Reaction R07262. No gene is listed for this step.
(8) 1,4-Dihydroxy-2-naphthoate + all-trans-Polyprenyl diphosphate => Demethylmenaquinol. all-trans-Polyprenyl diphosphate + 1,4-Dihydroxy-2-naphthoate <=> Demethylmenaquinol + Diphosphate + CO2 (R10757, EC 2.5.1.74). Catalysed by 1,4-dihydroxy-2-naphthoate polyprenyltransferase: RZN69_08995.
(9) Demethylmenaquinol => Menaquinol. Demethylmenaquinol + S-Adenosyl-L-methionine <=> Menaquinol + S-Adenosyl-L-homocysteine (R09736, EC 2.1.1.163). Catalysed by demethylmenaquinone methyltransferase / 2-methoxy-6-polyprenyl-1,4-benzoquinol methylase: RZN69_04370, ubiE (RZN69_12570).

Further reactions:
- 2-Methoxy-6-all-trans-polyprenyl-1,4-benzoquinol => 5-Methoxy-2-methyl-3-(all-trans-polyprenyl)benzene-1,4-diol. S-Adenosyl-L-methionine + 2-Methoxy-6-all-trans-polyprenyl-1,4-benzoquinol <=> S-Adenosyl-L-homocysteine + 5-Methoxy-2-methyl-3-(all-trans-polyprenyl)benzene-1,4-diol (R09737, EC 2.1.1.201). Catalysed by demethylmenaquinone methyltransferase / 2-methoxy-6-polyprenyl-1,4-benzoquinol methylase: RZN69_04370, ubiE.
- Chorismate <=> 4-Hydroxybenzoate. 4-Hydroxybenzoate + Pyruvate <=> Chorismate (R01302, EC 4.1.3.40). Catalysed by chorismate lyase / 3-hydroxybenzoate synthase: RZN69_04390.
- 2-Polyprenyl-6-methoxy-1,4-benzoquinone + S-Adenosyl-L-methionine <=> 2-Polyprenyl-3-methyl-6-methoxy-1,4-benzoquinone + S-Adenosyl-L-homocysteine (R08774). Catalysed by demethylmenaquinone methyltransferase / 2-methoxy-6-polyprenyl-1,4-benzoquinol methylase: RZN69_04370, ubiE.
